A KEGG organism pathway
Organism: Microbacterium triticisoli (Prokaryotes > Bacteria > Actinomycetota > Microbacterium)
The steps and any description are KEGG's general ones. This genome's genes are matched to them by orthology.
Only part of this genome's gene assignments is listed here.

## Genes
- ligA (OED01_07210): DNA ligase (NAD+) [K01972; EC 6.5.1.2]
- polA (OED01_08195): DNA polymerase I [K02335; EC 2.7.7.7]
- uvrB (OED01_09640): excinuclease ABC subunit B [K03702]

This pathway is Nucleotide excision repair - Microbacterium triticisoli.
KEGG pathway mimz03420
Class: Genetic Information Processing > Replication and repair

Nucleotide excision repair (NER) is a mechanism to recognize and repair bulky DNA damage caused by compounds, environmental carcinogens, and exposure to UV-light. In humans hereditary defects in the NER pathway are linked to at least three diseases: xeroderma pigmentosum (XP), Cockayne syndrome (CS), and trichothiodystrophy (TTD). The repair of damaged DNA involves at least 30 polypeptides within two different sub-pathways of NER known as transcription-coupled repair (TCR-NER) and global genome repair (GGR-NER). TCR refers to the expedited repair of lesions located in the actively transcribed strand of genes by RNA polymerase II (RNAP II). In GGR-NER the first step of damage recognition involves XPC-hHR23B complex together with XPE complex (in prokaryotes, uvrAB complex). The following steps of GGR-NER and TCR-NER are similar.
